Enzyme: Oga
Organism: Mus musculus (translated from human by orthology)
Modification: deglycosylation
Protein name: Protein O-GlcNAcase

Substrates and sites (the sources may list a subunit or partner of the modifying enzyme):
G6pdx: Ser84 [SIGNOR; PMID 26399441]
Pfkl: Ser529 [SIGNOR; PMID 26399441]
Pfkm: Ser530 [SIGNOR; PMID 26399441]